# DNA replication - Syntrophotalea carbinolica
KEGG pathway pca03030
Organism: Syntrophotalea carbinolica (Prokaryotes > Bacteria > Thermodesulfobacteriota > Syntrophotalea)
Projected from a reference pathway through KEGG orthologs, so not all of it need apply to this organism.
Class: Genetic Information Processing > Replication and repair

[Genes]
ligA (Pcar_2213): DNA ligase, NAD-dependent [K01972; EC 6.5.1.2]
dnaB (Pcar_1995): replicative DNA helicase [K02314; EC 5.6.2.3]
dnaG (Pcar_2679): DNA primase [K02316; EC 2.7.7.101]
polA (Pcar_0592): DNA polymerase I [K02335; EC 2.7.7.7]
dnaE-1 (Pcar_1222): DNA polymerase III, alpha subunit [K02337; EC 2.7.7.7]
dnaN (Pcar_0002): DNA polymerase III, beta subunit [K02338; EC 2.7.7.7]
holC (Pcar_1548): DNA polymerase III, chi subunit [K02339; EC 2.7.7.7]
holA (Pcar_1415): DNA polymerase III, delta subunit [K02340; EC 2.7.7.7]
holB (Pcar_1692): DNA polymerase III, delta-prime subunit [K02341; EC 2.7.7.7]
Pcar_2613: 3'-to-5' exonuclease, putative [K02342; EC 2.7.7.7]
dnaX (Pcar_0374): DNA polymerase III, gamma and tau subunits [K02343; EC 2.7.7.7]
ssb (Pcar_0643): single-strand-binding protein [K03111]
rnhA (Pcar_0204): ribonuclease HI [K03469; EC 3.1.26.4]
Pcar_2273: ribonuclease HI [K03469; EC 3.1.26.4]
Pcar_2864: ribonuclease H [K03469; EC 3.1.26.4]
rnhB (Pcar_2218): ribonuclease HII [K03470; EC 3.1.26.4]
